Murein Recycling in Deinococcus swuensis DY59
Subsystem of EMBL GEMs Deinococcus swuensis DY59, a genome-scale metabolic model of Deinococcus swuensis DY59. It holds 23 reactions and 11 genes.
The model file names no subsystems; reactions are grouped by the subsystem or pathway that their identifiers have in BiGG, VMH, KEGG or MetaCyc, so a group may be only a fragment of its pathway.

1. Murein D,D-endopeptidase (murein5px4p) (periplasm) (MDDEP3pp)
   H2O + Two disacharide linked murein units, pentapeptide crosslinked tetrapeptide (A2pm->D-ala) (middle of chain) → Two linked disacharide pentapeptide and tetrapeptide murein units (uncrosslinked, middle of chain)  (periplasm)
   Genes: WP_039681627.1

2. Murein D,D-endopeptidase (murein4px4px4p) (periplasm) (MDDEP4pp)
   H2O + Three disacharide linked murein units (tetrapeptide crosslinked tetrapeptide (A2pm->D-ala) & tetrapeptide corsslinked tetrapeptide (A2pm->D-ala)) (middle of chain) → Three disacharide linked murein units (tetrapeptide crosslinked tetrapeptide (A2pm->D-ala), one uncrosslinked tetrapaptide) (middle of chain)  (periplasm)
   Genes: WP_039681627.1

3. Murein lytic transglycosylase (murein4px4p4p) (periplasm) (MLTGY4pp)
   Three disacharide linked murein units (tetrapeptide crosslinked tetrapeptide (A2pm->D-ala), one uncrosslinked tetrapaptide) (middle of chain) → N-Acetyl-D-glucosamine(anhydrous)N-Acetylmuramyl-tetrapeptide + Two disacharide linked murein units, tetrapeptide corsslinked tetrapeptide (A2pm->D-ala) (middle of chain)  (periplasm)
   Genes: WP_039682941.1

4. N-Acetyl-D-glucosamine(anhydrous)N-Acetylmuramyl-tetrapeptide amidase (periplasm) (AGM4PApp)
   N-Acetyl-D-glucosamine(anhydrous)N-Acetylmuramyl-tetrapeptide + H2O → L-alanine-D-glutamate-meso-2,6-diaminoheptanedioate-D-alanine + N-Acetyl-D-glucosamine(anhydrous)N-Acetylmuramic acid  (periplasm)
   Genes: WP_039681861.1

5. GlcNAc-anhMurNAc tetrapeptide transport in via proton symport (periplasm) (AGM4Pt2pp)
   N-Acetyl-D-glucosamine(anhydrous)N-Acetylmuramyl-tetrapeptide [periplasm] + H+ [periplasm] → N-Acetyl-D-glucosamine(anhydrous)N-Acetylmuramyl-tetrapeptide [cytosol] + H+ [cytosol]

6. N-Acetyl-D-glucosamine(anhydrous)N-Acetylmuramyl-tetrapeptide amidase (AGM4PA)
   N-Acetyl-D-glucosamine(anhydrous)N-Acetylmuramyl-tetrapeptide + H2O → L-alanine-D-glutamate-meso-2,6-diaminoheptanedioate-D-alanine + N-Acetyl-D-glucosamine(anhydrous)N-Acetylmuramic acid  (cytosol)
   Genes: WP_039681861.1

7. Tetrapeptide L,D-carboxypeptidase (4PCP)
   L-alanine-D-glutamate-meso-2,6-diaminoheptanedioate-D-alanine + H2O → L-alanine-D-glutamate-meso-2,6-diaminoheptanedioate + D-Alanine  (cytosol)
   Genes: WP_039686052.1

8. UDP-N-acetylmuramate:L-alanyl-gamma-D-glutamyl-meso-diaminopimelate ligase (UM3PL)
   L-alanine-D-glutamate-meso-2,6-diaminoheptanedioate + ATP + UDP-N-acetylmuramate → ADP + H+ + Phosphate + UDP-N-acetylmuramoyl-L-alanyl-D-gamma-glutamyl-meso-2,6-diaminopimelate  (cytosol)

9. N-Acetyl-D-glucosamine(anhydrous)N-Acetylmuramyl beta -1,4-N-acetylglucosaminidase (AGMH)
   N-Acetyl-D-glucosamine(anhydrous)N-Acetylmuramic acid + H2O → N-Acetyl-D-glucosamine + 1,6-anhydrous-N-Acetylmuramate  (cytosol)
   Genes: WP_039681889.1 or WP_039687040.1

10. N-acetylglucosamine kinase (ACGAMK), EC 2.7.1.59
   N-Acetyl-D-glucosamine + ATP → N-Acetyl-D-glucosamine 6-phosphate + ADP + H+  (cytosol)

11. 1,6-anhydrous-N-Acetylmuramate kinase (ANHMK)
   1,6-anhydrous-N-Acetylmuramate + ATP + H2O → N-acetylmuramate 6-phosphate + ADP + H+  (cytosol)

12. N-Acetyl-D-glucosamine(anhydrous)N-Acetylmuramyl-tetrapeptide L,D-carboxypeptidase (AGM4PCP)
   N-Acetyl-D-glucosamine(anhydrous)N-Acetylmuramyl-tetrapeptide + H2O → D-Alanine + N-Acetyl-D-glucosamine(anhydrous)N-Acetylmuramyl-tripeptide  (cytosol)
   Genes: WP_039686052.1

13. N-Acetyl-D-glucosamine(anhydrous)N-Acetylmuramyl-tripeptide amidase (AGM3PA)
   N-Acetyl-D-glucosamine(anhydrous)N-Acetylmuramyl-tripeptide + H2O → L-alanine-D-glutamate-meso-2,6-diaminoheptanedioate + N-Acetyl-D-glucosamine(anhydrous)N-Acetylmuramic acid  (cytosol)
   Genes: WP_039681861.1

14. N-Acetyl-D-glucosamine(anhydrous)N-Acetylmuramyl-tripeptide beta -1,4-N-acetylglucosaminidase (AGM3PH)
   N-Acetyl-D-glucosamine(anhydrous)N-Acetylmuramyl-tripeptide + H2O → N-Acetyl-D-glucosamine + 1,6-anhydrous-N-Acetylmuramyl-tripeptide  (cytosol)
   Genes: WP_039681889.1 or WP_039687040.1

15. Anhydrous-N-Acetylmuramyl-tripeptide amidase (AM3PA)
   1,6-anhydrous-N-Acetylmuramyl-tripeptide + H2O → L-alanine-D-glutamate-meso-2,6-diaminoheptanedioate + 1,6-anhydrous-N-Acetylmuramate  (cytosol)
   Genes: WP_039681861.1

16. N-Acetyl-D-glucosamine(anhydrous)N-Acetylmuramyl-tetrapeptide beta -1,4-N-acetylglucosaminidase (AGM4PH)
   N-Acetyl-D-glucosamine(anhydrous)N-Acetylmuramyl-tetrapeptide + H2O → N-Acetyl-D-glucosamine + 1,6-anhydrous-N-Acetylmuramyl-tetrapeptide  (cytosol)
   Genes: WP_039681889.1 or WP_039687040.1

17. Anhydrous-N-Acetylmuramyl-tetrapeptide amidase (AM4PA)
   1,6-anhydrous-N-Acetylmuramyl-tetrapeptide + H2O → L-alanine-D-glutamate-meso-2,6-diaminoheptanedioate-D-alanine + 1,6-anhydrous-N-Acetylmuramate  (cytosol)
   Genes: WP_039681861.1

18. Anhydrous-N-Acetylmuramyl-tetrapeptide L,D-carboxypeptidase (AM4PCP)
   1,6-anhydrous-N-Acetylmuramyl-tetrapeptide + H2O → D-Alanine + 1,6-anhydrous-N-Acetylmuramyl-tripeptide  (cytosol)
   Genes: WP_039686052.1

19. Murein D,D-endopeptidase (murein4px4p) (periplasm) (MDDEP1pp)
   H2O + Two disacharide linked murein units, tetrapeptide corsslinked tetrapeptide (A2pm->D-ala) (middle of chain) → Two linked disacharide tetrapeptide murein units (uncrosslinked, middle of chain)  (periplasm)
   Genes: WP_039681627.1

20. Murein lytic transglycosylase (murein4p4p) (periplasm) (MLTGY1pp)
   Two linked disacharide tetrapeptide murein units (uncrosslinked, middle of chain) → 2 N-Acetyl-D-glucosamine(anhydrous)N-Acetylmuramyl-tetrapeptide  (periplasm)
   Genes: WP_039682941.1

21. Murein L,D-endopeptidase (murein5px3p) (periplasm) (MLDEP2pp)
   H2O + Two disacharide linked murein units, pentapeptide corsslinked tripeptide (A2pm->A2pm) (middle of chain) → Two linked disacharide pentapeptide and tripeptide murein units (uncrosslinked, middle of chain)  (periplasm)
   Genes: WP_039681589.1 or WP_039683348.1 or WP_039683526.1 or WP_039684554.1 or WP_039684582.1

22. Murein lytic transglycosylase (murein3p3p) (periplasm) (MLTGY3pp)
   Two linked disacharide tripeptide murein units (uncrosslinked, middle of chain) → 2 N-Acetyl-D-glucosamine(anhydrous)N-Acetylmuramyl-tripeptide  (periplasm)
   Genes: WP_039682941.1

23. N-Acetyl-D-glucosamine(anhydrous)N-Acetylmuramyl-tripeptide amidase (periplasm) (AGM3PApp)
   N-Acetyl-D-glucosamine(anhydrous)N-Acetylmuramyl-tripeptide + H2O → L-alanine-D-glutamate-meso-2,6-diaminoheptanedioate + N-Acetyl-D-glucosamine(anhydrous)N-Acetylmuramic acid  (periplasm)
   Genes: WP_039681861.1